EMBL GEMs Thiorhodococcus drewsii AZ1: Aromatic Compounds Degradation, B Ketoadipate pathway
Organism: Thiorhodococcus drewsii AZ1
7 reactions and 2 genes.
The model file names no subsystems; reactions are grouped by the subsystem or pathway that their identifiers have in BiGG, VMH, KEGG or MetaCyc, so a group may be only a fragment of its pathway.

1. Benzoate 1,2-dioxygenase (BZ12DOX), EC 1.14.12.10
   H+ + NADH + O2 + Benzoate → NAD+ + Cis-1,2-Dihydroxycyclohexa-3,5-diene-1-carboxylate  (cytosol)

2. 1,2-dihydrodihydroxybenzoate dehydrogenase (BZDIOLDH), EC 1.3.1.25
   NAD+ + Cis-1,2-Dihydroxycyclohexa-3,5-diene-1-carboxylate → CO2 + NADH + Catechol  (cytosol)
   Genes: WP_040845679.1

3. Catechol 1,2-dioxygenase; (CATDOX), EC 1.13.11.1
   O2 + Catechol → 2 H+ + Cis,cis-Muconate  (cytosol)

4. Muconate cycloisomerase (MUCCYCI), EC 5.5.1.1
   H+ + Cis,cis-Muconate ⇌ Mucolactone  (cytosol)

5. Mucolactone isomerase (MUCLI), EC 5.3.3.4
   Mucolactone ⇌ 5-Oxo-4,5-dihydrofuran-2-acetate  (cytosol)

6. 3-oxoadipate enol-lactone hydrolase (OXOAEL), EC 3.1.1.24
   H2O + 5-Oxo-4,5-dihydrofuran-2-acetate → H+ + 3-Oxoadipate  (cytosol)
   Genes: WP_050984785.1

7. 3-oxoadipate CoA-transferase (3OADPCOAT), EC 2.8.3.6
   Succinyl-CoA + 3-Oxoadipate → 3-Oxoadipyl-CoA + Succinate  (cytosol)

Genes: WP_040845679.1, WP_050984785.1